EMBL GEMs Facklamia sourekii ATCC 700629: genome-scale metabolic model of Facklamia sourekii ATCC 700629
Built automatically with CarveMe from the RefSeq genome (Machado et al. 2018, PMID 30192979).

The model has 1112 reactions, 854 metabolites and 449 genes. Metabolites by compartment: cytosol 623, extracellular space 126, periplasm 105.
The model file names no subsystems; reactions are grouped by the subsystem or pathway that their identifiers have in BiGG, VMH, KEGG or MetaCyc, so a group may be only a fragment of its pathway.

Subsystems (reactions, genes):
- Exchange and demand reactions: 126, 0
- Cell Envelope Biosynthesis: 93, 30
- Glycerophospholipid metabolism: 92, 11
- Transport: 83, 84
- Nucleotide Salvage Pathway: 73, 36
- Transport, Inner Membrane: 69, 20
- Cofactor and Prosthetic Group Biosynthesis: 64, 41
- Alternate Carbon Metabolism: 58, 37
- Membrane Lipid Metabolism: 37, 11
- Transport, Outer Membrane Porin: 31, 1
- Transport, extracellular: 23, 11
- Glycolysis / Gluconeogenesis: 20, 30
- Methionine Metabolism: 19, 11
- Inorganic Ion Transport and Metabolism: 19, 6
- Purine and Pyrimidine Biosynthesis: 17, 15
- Tyrosine, Tryptophan, and Phenylalanine Metabolism: 17, 12
- Valine, leucine, and isoleucine metabolism: 15, 11
- Reactions with no subsystem: 15, 11
- Lipopolysaccharide Biosynthesis / Recycling: 14, 1
- Threonine and Lysine Metabolism: 13, 12
- Cysteine Metabolism: 11, 11
- Nucleotides and nucleic acids: 10, 7
- Arginine and proline metabolism: 9, 7
- Folate Metabolism: 9, 6
- Pentose phosphate pathway: 9, 12
- Pyruvate metabolism: 8, 6
- Amino acids and related molecules: 8, 5
- Oxidative Phosphorylation: 7, 6
- PHAs Metabolism: 6, 1
- Citric Acid Cycle: 6, 1
- Nitrogen metabolism: 6, 3
- Sterol Biosynthesis: 6, 3
- Glycine and Serine Metabolism: 6, 7
- Transport, Outer Membrane: 5, 1
- Alanine and Aspartate Metabolism: 5, 5
- Methylglyoxal Metabolism: 5, 9
- Pyrimidine metabolism: 5, 4
- Aromatic Compound degradation: 4, 1
- Fatty Acid Metabolism: 4, 0
- NAD Metabolism: 4, 2
- Lipids: 3, 2
- Vitamins and Cofactor Biosynthesis: 3, 2
- TCA cycle: 3, 2
- Butanoate metabolism: 3, 2
- Glutamate metabolism: 3, 2
- Murein Biosynthesis: 3, 2
- Nucleotide Metabolism: 2, 2
- Murein Recycling: 2, 0
- Amino Acid Metabolism: 2, 2
- Glycerolipid metabolism: 2, 4
- Histidine metabolism: 2, 3
- Purine metabolism: 2, 2
- Carbohydrates and related molecules: 2, 1
- Secondary transporters: 2, 2
- Glycine, serine and threonine metabolism: 2, 1
- Membrane bioenergetics: 2, 1
- Polyprenyl Metabolism: 2, 1
- Fructose and mannose metabolism: 2, 3
- Galactose metabolism: 2, 0
- Fatty acid synthesis: 2, 2
- Biomass and maintenance functions: 2, 3
- Anaplerotic Reactions: 2, 2
- Respiration: 2, 2
- Glycine, serine, alanine, and threonine metabolism: 2, 2
- Benzoate degradation: 1, 2
- Aminosugars metabolism: 1, 0
- Carbohydrate Metabolism: 1, 1
- Alternate Carbon, Butanediol Metabolism: 1, 0
- Pyruvate Met: 1, 1
- Nucleotides: 1, 1
- Purine metabolism (De novo): 1, 2
- Alternate Carbon and Nitrogen source, Amines and Polyamines Metabolism: 1, 0
- Other Amino Acid Metabolism: 1, 1
- Phenylacetyl-CoA pathway: 1, 0
- Fatty acid activation: 1, 1
- Phosphate and sulfur: 1, 0
- One carbon pool by folate: 1, 0
- Glyoxylate Metabolism: 1, 0
- Glyoxylate and dicarboxylate metabolism: 1, 1
- ICIT transport: 1, 1
- Fatty acid elongation: 1, 2
- Starch and sucrose metabolism: 1, 1
- Sulfur metabolism: 1, 0
- Energy Metabolism: 1, 0
- Nicotinate and nicotinamide metabolism: 1, 1
- Phenylalanine metabolism: 1, 0
- Starch metabolism: 1, 1
- Pyridoxine Metabolism: 1, 0
- Raffinose Metabolism: 1, 1
- ATP-driven transport: 1, 5
- Tryptophan metabolism: 1, 2

Biomass reaction Biomass reaction: 0.000215957 10-Formyltetrahydrofolate + 0.497466 L-Alanine + 0.000215957 S-Adenosyl-L-methionine + 0.286451 L-Arginine + 0.233442 L-Asparagine + 0.233442 L-Aspartate + 52.4155 ATP + 0.00504062 Calcium + 0.00504062 Chloride + 0.000557809 Coenzyme A + 9.68419e-05 Co2+ + 0.129292 CTP + 0.000686609 Cu2+ + 0.0886878 L-Cysteine + 0.0253397 DATP + 0.0261638 DCTP + 0.0261638 DGTP + 0.0253397 DTTP + 0.000215957 Flavin adenine dinucleotide oxidized + 0.00650293 Fe2+ + 0.00756142 Fe3+ + 0.254849 L-Glutamine + 0.254849 L-Glutamate + 0.59329 Glycine + 0.208303 GTP + 47.0666 H2O + 0.0917461 L-Histidine + 0.281354 L-Isoleucine + 0.189029 Potassium + 0.436303 L-Leucine + 0.332324 L-Lysine + 0.148832 L-Methionine + 0.00840103 Magnesium + 0.000215957 5,10-Methylenetetrahydrofolate + 0.000669178 Mn2+ + 9.68419e-05 Menaquinol 8 + 0.00177318 Nicotinamide adenine dinucleotide + 0.000432883 Nicotinamide adenine dinucleotide phosphate + 0.179414 L-Phenylalanine + 0.214074 L-Proline + 0.000215957 Pyridoxal 5'-phosphate + 0.000215957 Riboflavin + 0.208977 L-Serine + 0.004201 Sulfate + 0.000215957 5,6,7,8-Tetrahydrofolate + 0.000215957 Thiamine diphosphate + 0.245675 L-Threonine + 0.0550478 L-Tryptophan + 0.133541 L-Tyrosine + 0.0968419 Undecaprenyl-diphospho-N-acetylmuramoyl-(N-acetylglucosamine)-L-ala-D-glu-meso-2,6-diaminopimeloyl-D-ala-D-ala + 0.139553 UTP + 0.409798 L-Valine + 0.000330231 Zinc => 52.2462 ADP + 52.2462 H+ + 52.242 Phosphate + 0.749462 Diphosphate